Gpd1
Organism: Rattus norvegicus (translated from human by orthology)
Identifier: O35077
Protein name: Glycerol-3-phosphate dehydrogenase [NAD(+)], cytoplasmic

Regulation collected from pathway and interaction resources:
Ppara (Peroxisome proliferator-activated receptor alpha) induces transcription of Gpd1 [ExTRI, NTNU.Curated; PMID 15232616]
Tp53 (Cellular tumor antigen p53) represses transcription of Gpd1 [TFactS; PMID 12734185]
Binding partners, no direction known: Ptn [HPRD, SPIKE; PMID 16169070, 16713569]